MapMan bin: Vesicle trafficking > Golgi-ER retrograde trafficking > protein cargo receptor activities
Species: Arabidopsis thaliana
Database: MapMan bin assignment (PLAZA 5.0)
Identifier: 22.2.2
Parent bin: Vesicle trafficking > Golgi-ER retrograde trafficking
Child terms with annotated genes: Vesicle trafficking > Golgi-ER retrograde trafficking > protein cargo receptor activities > cargo receptor (ERV-A) (3); Vesicle trafficking > Golgi-ER retrograde trafficking > protein cargo receptor activities > cargo receptor (ERV-B) (1); Vesicle trafficking > Golgi-ER retrograde trafficking > protein cargo receptor activities > cargo receptor (PDI-C) (3); Vesicle trafficking > Golgi-ER retrograde trafficking > protein cargo receptor activities > K/HDEL-signature cargo receptor (ERD2) (2); Vesicle trafficking > Golgi-ER retrograde trafficking > protein cargo receptor activities > membrane protein cargo receptor (RER1) (4)

Vesicle trafficking > Golgi-ER retrograde trafficking > protein cargo receptor activities > cargo receptor (ERV-A) (3):
- AT1G22200 (Endoplasmic reticulum vesicle transporter protein)
- AT1G36050 (Endoplasmic reticulum vesicle transporter protein)
- AT3G22290 (Endoplasmic reticulum vesicle transporter protein)

Vesicle trafficking > Golgi-ER retrograde trafficking > protein cargo receptor activities > cargo receptor (ERV-B) (1):
- AT3G22290 (Endoplasmic reticulum vesicle transporter protein)

Vesicle trafficking > Golgi-ER retrograde trafficking > protein cargo receptor activities > cargo receptor (PDI-C) (3):
- AT1G50950 (protein disulfide-isomerase 5-like protein (DUF1692))
- PDIL5-4 (PDI-like 5-4)
- PDIL5-3 (PDI-like 5-3)

Vesicle trafficking > Golgi-ER retrograde trafficking > protein cargo receptor activities > K/HDEL-signature cargo receptor (ERD2) (2):
ERD2, ERD2B

Vesicle trafficking > Golgi-ER retrograde trafficking > protein cargo receptor activities > membrane protein cargo receptor (RER1) (4):
- AT2G18240 (Rer1 family protein)
- ATRER1A (Rer1 family protein)
- ATRER1C1 (Rer1 family protein)
- RER1B (endoplasmatic reticulum retrieval protein 1B)
